Acetyl-CoA biosynthesis in Parascardovia denticolens DSM 10105 = JCM 12538

Class: Metabolic intermediate biosynthesis. Proteins placed by automatic annotation (unreviewed entries).

Sub-pathway: acetyl-CoA from acetate
Step 1 of 2: acetate kinase (EC 2.7.2.1). Genes: ackA (HMPREF0620_0706, E6K1M0)
  acetate + ATP = acetyl phosphate + ADP [RHEA:11352]
